L-methionine biosynthesis via salvage pathway in Pseudodesulfovibrio profundus

Class: Amino-acid biosynthesis. Proteins placed by automatic annotation (unreviewed entries).

Sub-pathway: L-methionine from S-methyl-5-thio-alpha-D-ribose 1-phosphate
Step 1 of 6: S-methyl-5-thioribose-1-phosphate isomerase (EC 5.3.1.23). Genes: mtnA (DPRO_0723, A0A2C8F5E9)
  5-(methylsulfanyl)-alpha-D-ribose 1-phosphate = 5-(methylsulfanyl)-D-ribulose 1-phosphate [RHEA:19989]
